UDP-alpha-D-xylose biosynthesis in Stenotrophomonas terrae

Class: Nucleotide-sugar biosynthesis. Proteins placed by automatic annotation (unreviewed entries).

Other members. Genes: ABB27_14815 (A0A0R0CIY0)
